Organism: Prauserella shujinwangii. Proteins placed by automatic annotation (unreviewed entries).

Member. Genes: B0I33_108318 (A0A2T0LRP6)
  1,2-di-(9Z-octadecenoyl)-sn-glycero-3-cytidine-5'-diphosphate + 1D-myo-inositol 3-phosphate = 1,2-di-(9Z-octadecenoyl)-sn-glycero-3-phospho-(1D-myo-inositol-3-phosphate) + CMP + H(+) [RHEA:61216]
  a CDP-1,2-diacyl-sn-glycerol + 1D-myo-inositol 3-phosphate = a 1,2-diacyl-sn-glycero-3-phospho-(1D-myo-inositol-3-phosphate) + CMP + H(+) [RHEA:60504]

Pathway: phosphatidylinositol phosphate biosynthesis (phospholipid metabolism) in Prauserella shujinwangii.
